Organism: Cenchrus purpureus
Source: MapMan bin assignment (PLAZA 5.0)

Genes assigned to this bin (2):
- GWHGAORA060593
- GWHGAORA025123

MapMan bin: Protein homeostasis > proteolysis > serine-type peptidase activities > S49-class plastidial protease (SppA)
Identifier: 19.4.2.5
Parent bin: Protein homeostasis > proteolysis > serine-type peptidase activities
